Clusters of the STRING functional association network
Organism: Massilia sp. KIM
Each line gives the genes, then the name.

OON64089.1 (Flagellar biosynthesis protein FlhA); OON64090.1 (Flagellar biosynthesis protein FlhB); OON64091.1 (Flagellar biosynthetic protein FliR); fliQ (Flagellar biosynthetic protein FliQ); fliP (Flagellar biosynthetic protein FliP); OON64094.1 (Flagellar motor switch protein FliN); OON64095.1 (Hypothetical protein); fliE (Flagellar hook-basal body complex protein FliE); OON64097.1 (Flagellar M-ring protein FliF); fliG (Flagellar motor switch protein FliG); OON64099.1 (Flagellar assembly protein FliH); fliI (Flagellum-specific ATP synthase FliI); OON64102.1 (Hypothetical protein); OON64105.1 (Hypothetical protein); OON64113.1 (Flagella basal body P-ring formation protein FlgA); OON64114.1 (Flagellar basal-body rod protein FlgB); OON64115.1 (Flagellar basal body rod protein FlgC); OON64116.1 (Flagellar basal body rod modification protein); OON64117.1 (Flagellar biosynthesis protein FlgE); OON64118.1 (Flagellar biosynthesis protein FlgF); OON64119.1 (Flagellar basal-body rod protein FlgG); flgH (Flagellar basal body L-ring protein); flgI (Flagellar biosynthesis protein FlgI); OON64122.1 (Hypothetical protein); flhB (Flagellar biosynthesis protein FlhB); flhA (Flagellar biosynthesis protein FlhA); OON61004.1 (Flagella basal body P-ring formation protein FlgA); OON61005.1 (Flagellar basal body rod protein FlgB); OON61006.1 (Flagellar basal body rod protein FlgC); OON61007.1 (Flagellar biosynthesis protein FlgD); OON61008.1 (Flagellar hook-basal body protein); OON61009.1 (Flagellar basal-body rod protein FlgF); OON61010.1 (Flagellar basal-body rod protein FlgG); flgH-2 (Flagellar biosynthesis protein FlgH); flgI-2 (Flagellar biosynthesis protein FlgI); OON61013.1 (Flagellar rod assembly protein/muramidase FlgJ); OON61014.1 (Flagellar hook-associated protein FlgK); OON61033.1 (Flagellar biosynthetic protein FliR); fliQ-2 (Flagellar biosynthetic protein FliQ); fliP-2 (Flagellar biosynthetic protein FliP); OON61315.1 (Flagellar biosynthetic protein FliO); OON61035.1 (Flagellar motor switch protein FliN); OON61036.1 (Flagellar motor switch protein FliM); OON61037.1 (Flagellar basal body-associated protein FliL); OON61038.1 (Hypothetical protein); OON61039.1 (Flagellar export protein FliJ); OON61316.1 (Flagellar protein export ATPase FliI); OON61317.1 (Flagellar assembly protein FliH); OON61040.1 (Flagellar motor switch protein FliG); OON61041.1 (Flagellar M-ring protein FliF); fliE-2 (Flagellar hook-basal body complex protein FliE) -> Bacterial-type flagellum basal body, and Bacterial-type flagellum assembly
OON64113.1 (Flagella basal body P-ring formation protein FlgA); OON64114.1 (Flagellar basal-body rod protein FlgB); OON64115.1 (Flagellar basal body rod protein FlgC); OON64116.1 (Flagellar basal body rod modification protein); OON64117.1 (Flagellar biosynthesis protein FlgE); OON64118.1 (Flagellar biosynthesis protein FlgF); OON64119.1 (Flagellar basal-body rod protein FlgG); flgH (Flagellar basal body L-ring protein); flgI (Flagellar biosynthesis protein FlgI); OON64122.1 (Hypothetical protein); flhB (Flagellar biosynthesis protein FlhB); flhA (Flagellar biosynthesis protein FlhA); OON61004.1 (Flagella basal body P-ring formation protein FlgA); OON61005.1 (Flagellar basal body rod protein FlgB); OON61006.1 (Flagellar basal body rod protein FlgC); OON61007.1 (Flagellar biosynthesis protein FlgD); OON61008.1 (Flagellar hook-basal body protein); OON61009.1 (Flagellar basal-body rod protein FlgF); OON61010.1 (Flagellar basal-body rod protein FlgG); flgH-2 (Flagellar biosynthesis protein FlgH); flgI-2 (Flagellar biosynthesis protein FlgI); OON61013.1 (Flagellar rod assembly protein/muramidase FlgJ); OON61014.1 (Flagellar hook-associated protein FlgK); OON61033.1 (Flagellar biosynthetic protein FliR); fliQ-2 (Flagellar biosynthetic protein FliQ); fliP-2 (Flagellar biosynthetic protein FliP); OON61315.1 (Flagellar biosynthetic protein FliO); OON61035.1 (Flagellar motor switch protein FliN); OON61036.1 (Flagellar motor switch protein FliM); OON61037.1 (Flagellar basal body-associated protein FliL); OON61038.1 (Hypothetical protein); OON61039.1 (Flagellar export protein FliJ); OON61316.1 (Flagellar protein export ATPase FliI); OON61317.1 (Flagellar assembly protein FliH); OON61040.1 (Flagellar motor switch protein FliG); OON61041.1 (Flagellar M-ring protein FliF); fliE-2 (Flagellar hook-basal body complex protein FliE) -> Bacterial-type flagellum basal body, and Bacterial flagellum biogenesis
OON64113.1 (Flagella basal body P-ring formation protein FlgA); OON64114.1 (Flagellar basal-body rod protein FlgB); OON64115.1 (Flagellar basal body rod protein FlgC); OON64116.1 (Flagellar basal body rod modification protein); OON64117.1 (Flagellar biosynthesis protein FlgE); OON64118.1 (Flagellar biosynthesis protein FlgF); OON64119.1 (Flagellar basal-body rod protein FlgG); flgH (Flagellar basal body L-ring protein); flgI (Flagellar biosynthesis protein FlgI); OON64122.1 (Hypothetical protein); OON61004.1 (Flagella basal body P-ring formation protein FlgA); OON61005.1 (Flagellar basal body rod protein FlgB); OON61006.1 (Flagellar basal body rod protein FlgC); OON61007.1 (Flagellar biosynthesis protein FlgD); OON61008.1 (Flagellar hook-basal body protein); OON61009.1 (Flagellar basal-body rod protein FlgF); OON61010.1 (Flagellar basal-body rod protein FlgG); flgH-2 (Flagellar biosynthesis protein FlgH); flgI-2 (Flagellar biosynthesis protein FlgI); OON61013.1 (Flagellar rod assembly protein/muramidase FlgJ); OON61014.1 (Flagellar hook-associated protein FlgK); OON61315.1 (Flagellar biosynthetic protein FliO); OON61035.1 (Flagellar motor switch protein FliN); OON61036.1 (Flagellar motor switch protein FliM); OON61037.1 (Flagellar basal body-associated protein FliL); OON61038.1 (Hypothetical protein); OON61039.1 (Flagellar export protein FliJ); OON61316.1 (Flagellar protein export ATPase FliI); OON61317.1 (Flagellar assembly protein FliH); OON61040.1 (Flagellar motor switch protein FliG); OON61041.1 (Flagellar M-ring protein FliF); fliE-2 (Flagellar hook-basal body complex protein FliE) -> Bacterial-type flagellum-dependent cell motility, and Bacterial flagellum biogenesis
OON61004.1 (Flagella basal body P-ring formation protein FlgA); OON61005.1 (Flagellar basal body rod protein FlgB); OON61006.1 (Flagellar basal body rod protein FlgC); OON61007.1 (Flagellar biosynthesis protein FlgD); OON61008.1 (Flagellar hook-basal body protein); OON61009.1 (Flagellar basal-body rod protein FlgF); OON61010.1 (Flagellar basal-body rod protein FlgG); flgH-2 (Flagellar biosynthesis protein FlgH); flgI-2 (Flagellar biosynthesis protein FlgI); OON61013.1 (Flagellar rod assembly protein/muramidase FlgJ); OON61014.1 (Flagellar hook-associated protein FlgK); OON61315.1 (Flagellar biosynthetic protein FliO); OON61035.1 (Flagellar motor switch protein FliN); OON61036.1 (Flagellar motor switch protein FliM); OON61037.1 (Flagellar basal body-associated protein FliL); OON61038.1 (Hypothetical protein); OON61039.1 (Flagellar export protein FliJ); OON61316.1 (Flagellar protein export ATPase FliI); OON61317.1 (Flagellar assembly protein FliH); OON61040.1 (Flagellar motor switch protein FliG); OON61041.1 (Flagellar M-ring protein FliF); fliE-2 (Flagellar hook-basal body complex protein FliE) -> Bacterial-type flagellum-dependent cell motility, and Bacterial-type flagellum assembly
OON61004.1 (Flagella basal body P-ring formation protein FlgA); OON61005.1 (Flagellar basal body rod protein FlgB); OON61006.1 (Flagellar basal body rod protein FlgC); OON61007.1 (Flagellar biosynthesis protein FlgD); OON61008.1 (Flagellar hook-basal body protein); OON61009.1 (Flagellar basal-body rod protein FlgF); OON61010.1 (Flagellar basal-body rod protein FlgG); flgH-2 (Flagellar biosynthesis protein FlgH); flgI-2 (Flagellar biosynthesis protein FlgI); OON61013.1 (Flagellar rod assembly protein/muramidase FlgJ); OON61014.1 (Flagellar hook-associated protein FlgK); fliE-2 (Flagellar hook-basal body complex protein FliE) -> Bacterial-type flagellum basal body, rod, and Flagellar basal body rod FlgEFG protein C-terminal
OON61005.1 (Flagellar basal body rod protein FlgB); OON61006.1 (Flagellar basal body rod protein FlgC); OON61007.1 (Flagellar biosynthesis protein FlgD); OON61008.1 (Flagellar hook-basal body protein); OON61009.1 (Flagellar basal-body rod protein FlgF); OON61010.1 (Flagellar basal-body rod protein FlgG) -> Flagellar basal body rod protein, conserved site, and FlgD Ig-like domain
gluQ (tRNA glutamyl-Q(34) synthetase GluQRS); OON62039.1 (Amidase); metG (methionine--tRNA ligase); OON62320.1 (Amidase); pheS (phenylalanine--tRNA ligase subunit alpha); pheT (phenylalanine--tRNA ligase subunit beta); lysS (lysine--tRNA ligase); serS (serine--tRNA ligase); OON63946.1 (tryptophan--tRNA ligase); glnS (glutamine--tRNA ligase); OON64166.1 (Type I glutamate--ammonia ligase); valS (valine--tRNA ligase); tyrS (tyrosine--tRNA ligase); argS (arginine--tRNA ligase); gatC (asparaginyl/glutamyl-tRNA amidotransferase subunit C); gatA (aspartyl/glutamyl-tRNA amidotransferase subunit A); gatB (aspartyl/glutamyl-tRNA amidotransferase subunit B); OON60285.1 (L-asparaginase); leuS (leucine--tRNA ligase); proS (proline--tRNA ligase); glyS (glycine--tRNA ligase subunit beta); glyQ (glycine--tRNA ligase subunit alpha); ileS (isoleucine--tRNA ligase); pyrG (CTP synthetase); aspS (aspartate--tRNA ligase) -> tRNA aminoacylation, and glutaminyl-tRNA synthase (glutamine-hydrolyzing) activity
OON61035.1 (Flagellar motor switch protein FliN); OON61036.1 (Flagellar motor switch protein FliM); OON61316.1 (Flagellar protein export ATPase FliI); OON61317.1 (Flagellar assembly protein FliH); OON61040.1 (Flagellar motor switch protein FliG); OON61041.1 (Flagellar M-ring protein FliF) -> Cytoskeletal motor activity
gluQ (tRNA glutamyl-Q(34) synthetase GluQRS); metG (methionine--tRNA ligase); pheS (phenylalanine--tRNA ligase subunit alpha); pheT (phenylalanine--tRNA ligase subunit beta); lysS (lysine--tRNA ligase); serS (serine--tRNA ligase); OON63946.1 (tryptophan--tRNA ligase); valS (valine--tRNA ligase); tyrS (tyrosine--tRNA ligase); argS (arginine--tRNA ligase); leuS (leucine--tRNA ligase); proS (proline--tRNA ligase); glyS (glycine--tRNA ligase subunit beta); glyQ (glycine--tRNA ligase subunit alpha); ileS (isoleucine--tRNA ligase) -> tRNA aminoacylation
OON64114.1 (Flagellar basal-body rod protein FlgB); OON64115.1 (Flagellar basal body rod protein FlgC); OON64116.1 (Flagellar basal body rod modification protein); OON64117.1 (Flagellar biosynthesis protein FlgE); OON64118.1 (Flagellar biosynthesis protein FlgF); OON64119.1 (Flagellar basal-body rod protein FlgG); flgH (Flagellar basal body L-ring protein); flgI (Flagellar biosynthesis protein FlgI) -> Flagella basal body rod protein, and Bacterial-type flagellum basal body, distal rod
gluQ (tRNA glutamyl-Q(34) synthetase GluQRS); metG (methionine--tRNA ligase); pheS (phenylalanine--tRNA ligase subunit alpha); pheT (phenylalanine--tRNA ligase subunit beta); lysS (lysine--tRNA ligase); tyrS (tyrosine--tRNA ligase); argS (arginine--tRNA ligase); leuS (leucine--tRNA ligase); proS (proline--tRNA ligase); ileS (isoleucine--tRNA ligase) -> tRNA aminoacylation
flhB (Flagellar biosynthesis protein FlhB); flhA (Flagellar biosynthesis protein FlhA); OON61033.1 (Flagellar biosynthetic protein FliR); fliQ-2 (Flagellar biosynthetic protein FliQ); fliP-2 (Flagellar biosynthetic protein FliP) -> Bacterial flagellum protein export, and Bacterial export protein family 3
OON64089.1 (Flagellar biosynthesis protein FlhA); OON64090.1 (Flagellar biosynthesis protein FlhB); OON64091.1 (Flagellar biosynthetic protein FliR); fliQ (Flagellar biosynthetic protein FliQ); fliP (Flagellar biosynthetic protein FliP); OON64094.1 (Flagellar motor switch protein FliN); OON64095.1 (Hypothetical protein); fliE (Flagellar hook-basal body complex protein FliE); OON64097.1 (Flagellar M-ring protein FliF); fliG (Flagellar motor switch protein FliG); OON64099.1 (Flagellar assembly protein FliH); fliI (Flagellum-specific ATP synthase FliI); OON64102.1 (Hypothetical protein); OON64105.1 (Hypothetical protein) -> Cytoskeletal motor activity, and Bacterial-type flagellum assembly
OON64089.1 (Flagellar biosynthesis protein FlhA); OON64090.1 (Flagellar biosynthesis protein FlhB); OON64091.1 (Flagellar biosynthetic protein FliR); fliQ (Flagellar biosynthetic protein FliQ); fliP (Flagellar biosynthetic protein FliP) -> Mixed, incl. FliP family, and FHIPEP family
metG (methionine--tRNA ligase); argS (arginine--tRNA ligase); leuS (leucine--tRNA ligase); proS (proline--tRNA ligase); ileS (isoleucine--tRNA ligase) -> Aminoacyl-tRNA synthetase, class Ia, anticodon-binding
fliE (Flagellar hook-basal body complex protein FliE); OON64097.1 (Flagellar M-ring protein FliF); fliG (Flagellar motor switch protein FliG); OON64099.1 (Flagellar assembly protein FliH); fliI (Flagellum-specific ATP synthase FliI) -> Cytoskeletal motor activity, and T3SS EscN ATPase, C-terminal
OON64106.1 (Flagellar basal body protein); OON64107.1 (RNA polymerase sigma factor FliA); OON64108.1 (Flagellar motor stator protein MotA); OON64109.1 (Histidine kinase); OON64110.1 (Flagellar biosynthesis anti-sigma factor FlgM) -> Mixed, incl. Anti-sigma-28 factor, FlgM, and Flagellar motor stator, MotA
OON61015.1 (Flagellar hook-associated protein 3); OON61059.1 (Flagellar export chaperone FliS); OON61060.1 (Hypothetical protein); OON61061.1 (Hypothetical protein); OON61062.1 (Flagellin) -> Flagellin, and Flagellar protein FliS
flhD (Flagellar transcriptional regulator FlhD); flhC (Transcriptional regulator FlhC); OON62252.1 (Flagellar motor stator protein MotA); OON62253.1 (Flagellar motor protein MotB); OON62254.1 (Chemotaxis protein) -> Activator, and Flagellar motor stator, MotA
OON64461.1 (EAL domain-containing protein); OON64464.1 (GTPase); OON64465.1 (Two-component system response regulator); OON64466.1 (PAS domain-containing sensor histidine kinase); OON64467.1 (Hypothetical protein) -> Mixed, incl. Signal transduction c-di-GMP phosphodiesterase, EAL/HD-GYP domain-containing, and DNA binding HTH domain, Fis-type
OON60611.1 (ABC transporter permease); OON60612.1 (Hypothetical protein); OON60613.1 (Two-component sensor histidine kinase); OON60614.1 (Sigma-54-dependent Fis family transcriptional regulator); OON60976.1 (Rieske (2Fe-2S) protein) -> Mixed, incl. Cytochrome C assembly protein, and Rieske [2Fe-2S] domain
OON62184.1 (HDOD domain-containing protein); OON62818.1 (Histidine kinase); OON63153.1 (GAF domain-containing protein); OON64698.1 (Hypothetical protein); OON63489.1 (Two-component system response regulator); OON64699.1 (Amino acid ABC transporter substrate-binding protein); OON63491.1 (Metal-dependent hydrolase); OON63662.1 (Hypothetical protein); OON60318.1 (Histidine kinase); OON60536.1 (Metal-dependent phosphohydrolase); OON60680.1 (Histidine kinase); OON60681.1 (Hypothetical protein); OON60910.1 (Histidine kinase) -> Metal-dependent hydrolase HDOD, and Bacterial extracellular solute-binding proteins, family 3
OON62184.1 (HDOD domain-containing protein); OON62818.1 (Histidine kinase); OON63153.1 (GAF domain-containing protein); OON60318.1 (Histidine kinase); OON60536.1 (Metal-dependent phosphohydrolase); OON60910.1 (Histidine kinase) -> Metal-dependent hydrolase HDOD
OON64024.1 (Two-component system response regulator KdpE); OON64025.1 (Sensory histidine kinase in two-component regulatory system with KdpE); kdpC (Potassium-transporting ATPase subunit C); kdpB (Potassium-transporting ATPase subunit B); kdpA (Potassium-transporting ATPase subunit KdpA) -> P-type ion transporter activity, and GAF domain
OON61065.1 (DNA-binding response regulator); OON61066.1 (Hypothetical protein); OON61067.1 (Hypothetical protein); greB (Transcription elongation factor GreB); OON61069.1 (Heme oxygenase) -> Mixed, incl. Haem oxygenase-like, multi-helical, and Transcription elongation factor GreA/GreB
OON64588.1 (Hypothetical protein); OON62480.1 (Hypothetical protein); OON62481.1 (Hypothetical protein); OON64747.1 (Alpha/beta hydrolase); OON64043.1 (Hypothetical protein); OON64044.1 (cation/H(+) antiporter); OON64399.1 (Hypothetical protein); OON59983.1 (Peptidase M14); OON59985.1 (Hypothetical protein); OON60021.1 (Peptidase M14); OON59318.1 (Zn-dependent hydrolase) -> Mixed, incl. Sister chromatid cohesion, and Peptidase M14, carboxypeptidase A
OON64399.1 (Hypothetical protein); OON59983.1 (Peptidase M14); OON59985.1 (Hypothetical protein); OON60021.1 (Peptidase M14); OON59318.1 (Zn-dependent hydrolase) -> Peptidase M14, carboxypeptidase A, and Methylglyoxal catabolic process to lactate
OON62321.1 (Hypothetical protein); OON62322.1 (Hypothetical protein); OON62324.1 (Hypothetical protein); OON62325.1 (Methylase); OON62326.1 (Hypothetical protein); OON62329.1 (Hypothetical protein) -> Mixed, incl. Interstrand cross-link repair, and Ribosomal protein L11 methyltransferase (PrmA)
B0920_06525 (Hypothetical protein); OON63065.1 (Hypothetical protein); OON63066.1 (Hypothetical protein); OON63069.1 (DNAase); OON63070.1 (Hypothetical protein); OON63071.1 (Magnesium transporter CorA) -> Mixed, incl. TatD related DNase, and Aspartyl/Asparaginyl beta-hydroxylase
OON62039.1 (Amidase); OON62320.1 (Amidase); glnS (glutamine--tRNA ligase); OON64166.1 (Type I glutamate--ammonia ligase); gatC (asparaginyl/glutamyl-tRNA amidotransferase subunit C); gatA (aspartyl/glutamyl-tRNA amidotransferase subunit A); gatB (aspartyl/glutamyl-tRNA amidotransferase subunit B); OON60285.1 (L-asparaginase); pyrG (CTP synthetase); aspS (aspartate--tRNA ligase) -> Mixed, incl. glutaminyl-tRNA synthase (glutamine-hydrolyzing) activity, and Amidase
B0920_20850 (Response regulator); OON59736.1 (DNA-3-methyladenine glycosylase); OON59737.1 (GntR family transcriptional regulator); OON59738.1 (Peroxiredoxin); OON59739.1 (Transcriptional regulator) -> Mixed, incl. Methyladenine glycosylase, and Sporulation
B0920_08615 (tRNA-Leu); OON63423.1 (Hypothetical protein); OON61328.1 (MerR family transcriptional regulator); OON61133.1 (Hypothetical protein); OON61134.1 (Hypothetical protein); OON61135.1 (Hypothetical protein) -> Mixed, incl. MerR-type HTH domain
OON63531.1 (Hypothetical protein); OON63532.1 (Hypothetical protein); OON63533.1 (Hypothetical protein); OON60724.1 (Hypothetical protein); OON60725.1 (Hypothetical protein); OON60726.1 (Hypothetical protein); OON60727.1 (Hypothetical protein); OON59538.1 (Pilus assembly protein PilA); OON59539.1 (Hypothetical protein); OON59540.1 (Hypothetical protein); OON59541.1 (Flp pilus assembly protein CpaB); OON59604.1 (Outer membrane channel protein); OON59542.1 (Hypothetical protein); OON59543.1 (Response regulator receiver protein); OON59544.1 (Pilus assembly protein CpaF); OON59545.1 (Pilus assembly protein TadB); OON59546.1 (Type II secretion system protein); OON59547.1 (Hypothetical protein) -> Mixed, incl. Negative regulation by symbiont of host apoptotic process, and Type II secretion system (T2SS), protein F
OON63531.1 (Hypothetical protein); OON63532.1 (Hypothetical protein); OON63533.1 (Hypothetical protein); OON59538.1 (Pilus assembly protein PilA); OON59539.1 (Hypothetical protein); OON59540.1 (Hypothetical protein); OON59541.1 (Flp pilus assembly protein CpaB); OON59604.1 (Outer membrane channel protein); OON59543.1 (Response regulator receiver protein); OON59544.1 (Pilus assembly protein CpaF); OON59545.1 (Pilus assembly protein TadB); OON59546.1 (Type II secretion system protein); OON59547.1 (Hypothetical protein) -> Mixed, incl. Negative regulation by symbiont of host apoptotic process, and Type II secretion system (T2SS), protein F
OON62039.1 (Amidase); gatC (asparaginyl/glutamyl-tRNA amidotransferase subunit C); gatA (aspartyl/glutamyl-tRNA amidotransferase subunit A); gatB (aspartyl/glutamyl-tRNA amidotransferase subunit B); aspS (aspartate--tRNA ligase) -> glutaminyl-tRNA synthase (glutamine-hydrolyzing) activity, and Amidase
OON59541.1 (Flp pilus assembly protein CpaB); OON59604.1 (Outer membrane channel protein); OON59543.1 (Response regulator receiver protein); OON59544.1 (Pilus assembly protein CpaF); OON59545.1 (Pilus assembly protein TadB); OON59546.1 (Type II secretion system protein) -> Mixed, incl. Type II secretion system (T2SS), protein F, and Negative regulation of cell division
glnD ([protein-PII] uridylyltransferase); OON63547.1 (Transcriptional regulator); glnE (Bifunctional glutamine synthetase adenylyltransferase/deadenyltransfer); OON64501.1 (Ammonia channel protein); OON64502.1 (Transcriptional regulator) -> Regulation of nitrogen utilization, and GlnD PII-uridylyltransferase
OON60483.1 (tRNA cyclic N6-threonylcarbamoyladenosine(37) synthase TcdA); OON60484.1 (Hypothetical protein); OON59319.1 (MerR family transcriptional regulator); aceK (Bifunctional isocitrate dehydrogenase kinase/phosphatase); OON59323.1 (Short chain dehydrogenase) -> Mixed, incl. ThiF family, and Protein phosphatase
OON61956.1 (Glyoxalase); OON64595.1 (Hypothetical protein); OON62544.1 (Hypothetical protein); OON62944.1 (MarR family transcriptional regulator); gloB (Hydroxyacylglutathione hydrolase); OON63608.1 (Hydroxypyruvate isomerase); OON63609.1 (Glyoxalase/bleomycin resistance/extradiol dioxygenase family protein); OON63610.1 (Hypothetical protein); OON64710.1 (Hypothetical protein); OON63716.1 (MBL fold metallo-hydrolase); OON64067.1 (Flavin reductase); OON64068.1 (Hypothetical protein); dadA-2 (D-amino acid dehydrogenase small subunit); OON64764.1 (CTP pyrophosphohydrolase); OON64271.1 (AAA family ATPase); OON64274.1 (Hypothetical protein); OON64275.1 (Hypothetical protein); OON64276.1 (Glyoxalase); OON60403.1 (Zinc/iron-chelating domain-containing protein); OON60404.1 (Short-chain dehydrogenase); OON60405.1 (TetR family transcriptional regulator); OON60406.1 (protein-L-isoaspartate O-methyltransferase); OON60407.1 (Sulfurtransferase); OON60410.1 (Lactoylglutathione lyase); OON60854.1 (Hypothetical protein); OON59701.1 (Hypothetical protein); OON59702.1 (Hypothetical protein); OON59703.1 (Hypothetical protein); OON59704.1 (Hypothetical protein); OON59705.1 (Peptidase M20); OON59706.1 (Glucose dehydrogenase); OON59707.1 (Thioesterase); OON60081.1 (Subclass B3 metallo-beta-lactamase); OON59994.1 (Hypothetical protein); OON59260.1 (MBL fold metallo-hydrolase); OON59446.1 (DUF1289 domain-containing protein); OON59447.1 (MBL fold metallo-hydrolase) -> Mixed, incl. Metallo-beta-lactamase superfamily, and Vicinal oxygen chelate (VOC) domain
OON61956.1 (Glyoxalase); OON64595.1 (Hypothetical protein); OON62544.1 (Hypothetical protein); OON62944.1 (MarR family transcriptional regulator); gloB (Hydroxyacylglutathione hydrolase); OON63716.1 (MBL fold metallo-hydrolase); OON64067.1 (Flavin reductase); OON64068.1 (Hypothetical protein); OON60403.1 (Zinc/iron-chelating domain-containing protein); OON60404.1 (Short-chain dehydrogenase); OON60405.1 (TetR family transcriptional regulator); OON60406.1 (protein-L-isoaspartate O-methyltransferase); OON60407.1 (Sulfurtransferase); OON60410.1 (Lactoylglutathione lyase); OON60854.1 (Hypothetical protein); OON59701.1 (Hypothetical protein); OON59702.1 (Hypothetical protein); OON59703.1 (Hypothetical protein); OON59704.1 (Hypothetical protein); OON59705.1 (Peptidase M20); OON59706.1 (Glucose dehydrogenase); OON59707.1 (Thioesterase); OON60081.1 (Subclass B3 metallo-beta-lactamase); OON59994.1 (Hypothetical protein); OON59260.1 (MBL fold metallo-hydrolase); OON59446.1 (DUF1289 domain-containing protein); OON59447.1 (MBL fold metallo-hydrolase) -> Mixed, incl. Metallo-beta-lactamase superfamily, and Peptidase M15
